Organism: Beta vulgaris
Source: MapMan bin assignment (PLAZA 5.0)

Genes assigned to this bin (1):
- EL10Ac1g00416

MapMan bin: RNA biosynthesis > RNA polymerase II-dependent transcription > transcription co-activation > MEDIATOR complex > regulatory kinase module > component MED12
Identifier: 15.3.4.4.4.1
Parent bin: RNA biosynthesis > RNA polymerase II-dependent transcription > transcription co-activation > MEDIATOR complex > regulatory kinase module
